Transport, Inner Membrane in Shewanella marina JCM 15074
Subsystem of EMBL GEMs Shewanella marina JCM 15074, a genome-scale metabolic model of Shewanella marina JCM 15074. It holds 175 reactions and 64 genes.
The model file names no subsystems; reactions are grouped by the subsystem or pathway that their identifiers have in BiGG, VMH, KEGG or MetaCyc, so a group may be only a fragment of its pathway.

- 1,2-Diacyl-sn-glycerol (dihexadec-9-enoyl, n-C16:1) [periplasm] => 1,2-Diacyl-sn-glycerol (dihexadec-9-enoyl, n-C16:1) [cytosol]. 1,2 diacylglycerol transport via flipping (periplasm to cytoplasm, n-C16:1), no gene assigned.
- 1,2-Diacyl-sn-glycerol (dioctadec-11-enoyl, n-C18:1) [periplasm] => 1,2-Diacyl-sn-glycerol (dioctadec-11-enoyl, n-C18:1) [cytosol]. 1,2 diacylglycerol transport via flipping (periplasm to cytoplasm, n-C18:1), no gene assigned.
- 2,3-diaminopropionate [periplasm] + H+ [periplasm] => 2,3-diaminopropionate [cytosol] + H+ [cytosol]. 2,3-diaminopropionate transport in via proton symport, no gene assigned.
- 2-dodecanoyl-sn-glycerol 3-phosphate [periplasm] => 2-dodecanoyl-sn-glycerol 3-phosphate [cytosol]. 2-Acyl-sn-glycero-3-phosphatidate (n-C12:0) transporter via facilitated diffusion (periplasm), no gene assigned.
- 2-tetradecanoyl-sn-glycerol 3-phosphate [periplasm] => 2-tetradecanoyl-sn-glycerol 3-phosphate [cytosol]. 2-Acyl-sn-glycero-3-phosphatidate (n-C14:0) transporter via facilitated diffusion (periplasm), no gene assigned.
- 2-tetradec-7-enoyl-sn-glycerol 3-phosphate [periplasm] => 2-tetradec-7-enoyl-sn-glycerol 3-phosphate [cytosol]. 2-Acyl-sn-glycero-3-phosphatidate (n-C14:1) transporter via facilitated diffusion (periplasm), no gene assigned.
- 2-hexadecanoyl-sn-glycerol 3-phosphate [periplasm] => 2-hexadecanoyl-sn-glycerol 3-phosphate [cytosol]. 2-Acyl-sn-glycero-3-phosphatidate (n-C16:0) transporter via facilitated diffusion (periplasm), no gene assigned.
- 2-hexadec-9-enoyl-sn-glycerol 3-phosphate [periplasm] => 2-hexadec-9-enoyl-sn-glycerol 3-phosphate [cytosol]. 2-Acyl-sn-glycero-3-phosphatidate (n-C16:1) transporter via facilitated diffusion (periplasm), no gene assigned.
- 2-octadecanoyl-sn-glycerol 3-phosphate [periplasm] => 2-octadecanoyl-sn-glycerol 3-phosphate [cytosol]. 2-Acyl-sn-glycero-3-phosphatidate (n-C18:0) transporter via facilitated diffusion (periplasm), no gene assigned.
- 2-octadec-11-enoyl-sn-glycerol 3-phosphate [periplasm] => 2-octadec-11-enoyl-sn-glycerol 3-phosphate [cytosol]. 2-Acyl-sn-glycero-3-phosphatidate (n-C18:1) transporter via facilitated diffusion (periplasm), no gene assigned.
- 2-Acyl-sn-glycero-3-phosphoethanolamine (n-C12:0) [periplasm] => 2-Acyl-sn-glycero-3-phosphoethanolamine (n-C12:0) [cytosol]. 2-Acyl-sn-glycero-3-phosphoethanolamine (n-C12:0) transporter via facilitated diffusion (periplasm), no gene assigned.
- 2-Acyl-sn-glycero-3-phosphoethanolamine (n-C14:0) [periplasm] => 2-Acyl-sn-glycero-3-phosphoethanolamine (n-C14:0) [cytosol]. 2-Acyl-sn-glycero-3-phosphoethanolamine (n-C14:0) transporter via facilitated diffusion (periplasm), no gene assigned.
- 2-Acyl-sn-glycero-3-phosphoethanolamine (n-C14:1) [periplasm] => 2-Acyl-sn-glycero-3-phosphoethanolamine (n-C14:1) [cytosol]. 2-Acyl-sn-glycero-3-phosphoethanolamine (n-C14:1) transporter via facilitated diffusion (periplasm), no gene assigned.
- 2-Acyl-sn-glycero-3-phosphoethanolamine (n-C16:0) [periplasm] => 2-Acyl-sn-glycero-3-phosphoethanolamine (n-C16:0) [cytosol]. 2-Acyl-sn-glycero-3-phosphoethanolamine (n-C16:0) transporter via facilitated diffusion (periplasm), no gene assigned.
- 2-Acyl-sn-glycero-3-phosphoethanolamine (n-C16:1) [periplasm] => 2-Acyl-sn-glycero-3-phosphoethanolamine (n-C16:1) [cytosol]. 2-Acyl-sn-glycero-3-phosphoethanolamine (n-C16:1) transporter via facilitated diffusion (periplasm), no gene assigned.
- 2-Acyl-sn-glycero-3-phosphoethanolamine (n-C18:0) [periplasm] => 2-Acyl-sn-glycero-3-phosphoethanolamine (n-C18:0) [cytosol]. 2-Acyl-sn-glycero-3-phosphoethanolamine (n-C18:0) transporter via facilitated diffusion (periplasm), no gene assigned.
- 2-Acyl-sn-glycero-3-phosphoethanolamine (n-C18:1) [periplasm] => 2-Acyl-sn-glycero-3-phosphoethanolamine (n-C18:1) [cytosol]. 2-Acyl-sn-glycero-3-phosphoethanolamine (n-C18:1) transporter via facilitated diffusion (periplasm), no gene assigned.
- 2-Acyl-sn-glycero-3-phosphoglycerol (n-C12:0) [periplasm] => 2-Acyl-sn-glycero-3-phosphoglycerol (n-C12:0) [cytosol]. 2-Acyl-sn-glycero-3-phosphoglycerol (n-C12:0) transporter via facilitated diffusion (periplasm), no gene assigned.
- 2-Acyl-sn-glycero-3-phosphoglycerol (n-C14:0) [periplasm] => 2-Acyl-sn-glycero-3-phosphoglycerol (n-C14:0) [cytosol]. 2-Acyl-sn-glycero-3-phosphoglycerol (n-C14:0) transporter via facilitated diffusion (periplasm), no gene assigned.
- 2-Acyl-sn-glycero-3-phosphoglycerol (n-C14:1) [periplasm] => 2-Acyl-sn-glycero-3-phosphoglycerol (n-C14:1) [cytosol]. 2-Acyl-sn-glycero-3-phosphoglycerol (n-C14:1) transporter via facilitated diffusion (periplasm), no gene assigned.
- 2-Acyl-sn-glycero-3-phosphoglycerol (n-C16:0) [periplasm] => 2-Acyl-sn-glycero-3-phosphoglycerol (n-C16:0) [cytosol]. 2-Acyl-sn-glycero-3-phosphoglycerol (n-C16:0) transporter via facilitated diffusion (periplasm), no gene assigned.
- 2-Acyl-sn-glycero-3-phosphoglycerol (n-C16:1) [periplasm] => 2-Acyl-sn-glycero-3-phosphoglycerol (n-C16:1) [cytosol]. 2-Acyl-sn-glycero-3-phosphoglycerol (n-C16:1) transporter via facilitated diffusion (periplasm), no gene assigned.
- 2-Acyl-sn-glycero-3-phosphoglycerol (n-C18:0) [periplasm] => 2-Acyl-sn-glycero-3-phosphoglycerol (n-C18:0) [cytosol]. 2-Acyl-sn-glycero-3-phosphoglycerol (n-C18:0) transporter via facilitated diffusion (periplasm), no gene assigned.
- 2-Acyl-sn-glycero-3-phosphoglycerol (n-C18:1) [periplasm] => 2-Acyl-sn-glycero-3-phosphoglycerol (n-C18:1) [cytosol]. 2-Acyl-sn-glycero-3-phosphoglycerol (n-C18:1) transporter via facilitated diffusion (periplasm), no gene assigned.
- Phosphate [cytosol] + D-Glycerate 2-phosphate [periplasm] => D-Glycerate 2-phosphate [cytosol] + Phosphate [periplasm]. D Glycerate 2 phosphate phosphate antiporter periplasm, no gene assigned.
- H+ [periplasm] + 3-Oxoadipate [periplasm] <=> H+ [cytosol] + 3-Oxoadipate [cytosol]. 3OXOADPt LPAREN pp RPAREN, no gene assigned.
- Phosphate [cytosol] + 3-Phospho-D-glycerate [periplasm] => 3-Phospho-D-glycerate [cytosol] + Phosphate [periplasm]. 3 Phospho D glycerate phosphate antiporter periplasm, no gene assigned.
- H+ [periplasm] + 4-Hydroxyphenylacetate [periplasm] => H+ [cytosol] + 4-Hydroxyphenylacetate [cytosol]. 4 hydroxyphenylacetate transport in via proton symport periplasm, encoded by WP_025820260.1.
- H+ [periplasm] + 4-Hydroxy-L-threonine [periplasm] <=> 4-Hydroxy-L-threonine [cytosol] + H+ [cytosol]. 4-hydroxy-L-threonine transport, no gene assigned.
- 5-Methylthio-D-ribose [cytosol] + H+ [cytosol] => 5-Methylthio-D-ribose [periplasm] + H+ [periplasm]. 5-Methylthio-D-ribose transport via proton symport (periplasm), no gene assigned.
- Acetoacetate [periplasm] + H+ [periplasm] <=> Acetoacetate [cytosol] + H+ [cytosol]. Acetoacetate transport via proton symport  (periplasm), encoded by WP_025820397.1.
- Acetaldehyde [periplasm] <=> Acetaldehyde [cytosol]. Acetaldehyde reversible transport (periplasm), spontaneous (no gene).
- Cis-Aconitate [periplasm] => Cis-Aconitate [cytosol]. Cisaconitate transport periplasm, no gene assigned.
- O-Acetyl-L-serine [cytosol] => O-Acetyl-L-serine [periplasm]. O-Acetyl-L-serine export via facilitated transport, encoded by WP_025820084.1.
- Acetate [periplasm] + H+ [periplasm] <=> Acetate [cytosol] + H+ [cytosol]. Acetate reversible transport via proton symport (periplasm), encoded by WP_025819856.1 or WP_025823195.1.
- Acetate [periplasm] + Sodium [periplasm] <=> Acetate [cytosol] + Sodium [cytosol]. Na+/Acetate symport (periplasm), encoded by WP_025819856.1.
- Adenine [periplasm] + H+ [periplasm] <=> Adenine [cytosol] + H+ [cytosol]. Adenine transport via proton symport (reversible) (periplasm), encoded by WP_025820036.1 or WP_025820348.1.
- L-Alanine [periplasm] + Sodium [periplasm] => L-Alanine [cytosol] + Sodium [cytosol]. L-alanine transport in via sodium symport (periplasm), encoded by WP_025819622.1.
- ATP [cytosol] + H2O [cytosol] + L-Arginine [periplasm] => ADP [cytosol] + L-Arginine [cytosol] + H+ [cytosol] + Phosphate [cytosol]. L-arginine transport via ABC system (periplasm) (EC 3.6.3.21), encoded by (WP_025819633.1 and WP_025819634.1 and WP_025819636.1 and WP_037468929.1) or (WP_025819633.1 and WP_025819634.1 and WP_025819636.1 and WP_025821123.1 and WP_037468929.1).
- Agmatine [cytosol] + L-Arginine [periplasm] <=> L-Arginine [cytosol] + Agmatine [periplasm]. Arginine/agmatine antiport (periplasm), encoded by WP_025821205.1.
- Ornithine [cytosol] + L-Arginine [periplasm] <=> L-Arginine [cytosol] + Ornithine [periplasm]. Arginine/ornithine antiporter (periplasm), encoded by WP_025820194.1.
- Ornithine [cytosol] + Putrescine [periplasm] <=> Putrescine [cytosol] + Ornithine [periplasm]. Putrescine/ornithine antiporter (periplasm), encoded by WP_025821517.1.
- Arsenite [cytosol] + ATP [cytosol] + H2O [cytosol] => ADP [cytosol] + H+ [cytosol] + Phosphate [cytosol] + Arsenite [periplasm]. Arsenite efflux via ATP hydrolysis (periplasm) (EC 3.6.3.16), no gene assigned.
- H+ [periplasm] + Arsenate [periplasm] <=> Arsenate [cytosol] + H+ [cytosol]. Arsenate reversible transport via symport (periplasm), no gene assigned.
- L-Aspartate [periplasm] + 2 H+ [periplasm] => L-Aspartate [cytosol] + 2 H+ [cytosol]. Aspartate transport via proton symport (2 H) (periplasm), encoded by WP_025820504.1 or WP_025823195.1.
- L-Aspartate [periplasm] + H+ [periplasm] => L-Aspartate [cytosol] + H+ [cytosol]. L-aspartate transport in via proton symport (periplasm), encoded by WP_025819268.1.
- Butyrate (n-C4:0) [periplasm] + H+ [periplasm] <=> Butyrate (n-C4:0) [cytosol] + H+ [cytosol]. Butyrate transport via proton symport, reversible (periplasm), encoded by WP_025819856.1 or WP_025820397.1.
- Butyrate (n-C4:0) [periplasm] + Sodium [periplasm] => Butyrate (n-C4:0) [cytosol] + Sodium [cytosol]. Butyrate transport via sodium symport (periplasm), encoded by WP_025819856.1.
- H+ [periplasm] + Benzoate [periplasm] => H+ [cytosol] + Benzoate [cytosol]. Benzoate transport in via proton symport (periplasm), encoded by WP_025823195.1.
- ATP [cytosol] + H2O [cytosol] + Cys-Gly [periplasm] => ADP [cytosol] + Cys-Gly [cytosol] + H+ [cytosol] + Phosphate [cytosol]. L-Cysteinylglycine (Cys-Gly) transport via ABC system (periplasm), no gene assigned.
- Choline [periplasm] + H+ [periplasm] => Choline [cytosol] + H+ [cytosol]. Choline transport via proton symport (periplasm), encoded by WP_025821699.1.
- Phosphoenolpyruvate [cytosol] + N,N'-diacetylchitobiose [periplasm] => Diacetylchitobiose-6-phosphate [cytosol] + Pyruvate [cytosol]. Chitobiose transport via PEP:Pyr PTS (periplasm), encoded by WP_025819566.1.
- H+ [periplasm] + Pyruvate [periplasm] <=> H+ [cytosol] + Pyruvate [cytosol]. Pyruvate reversible transport via proton symport (periplasm), encoded by WP_025819856.1.
- CO2 [periplasm] <=> CO2 [cytosol]. CO2 transporter via diffusion (periplasm), spontaneous (no gene).
- L-Carnitine [periplasm] + H+ [periplasm] <=> L-Carnitine [cytosol] + H+ [cytosol]. L-carnitine outward transport (H+ antiport), encoded by WP_025821213.1.
- Gamma-butyrobetaine [cytosol] + L-Carnitine [periplasm] => L-Carnitine [cytosol] + Gamma-butyrobetaine [periplasm]. Carnitine/butyrobetaine antiporter (periplasm), encoded by WP_025821197.1.
- Cytosine [periplasm] + H+ [periplasm] => Cytosine [cytosol] + H+ [cytosol]. Cytosine transport in via proton symport (periplasm), encoded by WP_025820982.1 or WP_025822907.1.
- ATP [cytosol] + H2O [cytosol] + Crotonobetaine [periplasm] => ADP [cytosol] + Crotonobetaine [cytosol] + H+ [cytosol] + Phosphate [cytosol]. Crotonobetaine transport via ABC system (periplasm), no gene assigned.
- Crotonobetaine [periplasm] + H+ [periplasm] <=> Crotonobetaine [cytosol] + H+ [cytosol]. Cronobetaine outward transport (H+ antiport), encoded by WP_025821213.1.
- ATP [cytosol] + L-Cysteine [cytosol] + H2O [cytosol] => ADP [cytosol] + H+ [cytosol] + Phosphate [cytosol] + L-Cysteine [periplasm]. L-cysteine export via ABC system (cytoplasm to periplasm) (EC 3.6.3.21), encoded by WP_025820845.1 and WP_025821448.1.
- L-Cysteine [cytosol] => L-Cysteine [periplasm]. L-cysteine export via facilitated transport, encoded by WP_025820084.1.
- ATP [cytosol] + H2O [cytosol] + Meso-2,6-Diaminoheptanedioate [periplasm] => Meso-2,6-Diaminoheptanedioate [cytosol] + ADP [cytosol] + H+ [cytosol] + Phosphate [cytosol]. M-diaminopimelic acid ABC transport (periplasm), no gene assigned.
- Dihydroxyacetone [periplasm] <=> Dihydroxyacetone [cytosol]. Dihydroxyacetone transport via facilitated diffusion (periplasm), no gene assigned.
- H+ [periplasm] + Deoxyribose [periplasm] <=> H+ [cytosol] + Deoxyribose [cytosol]. Deoxy D ribose transport via proton symport periplasm, no gene assigned.
- Ethanol [periplasm] <=> Ethanol [cytosol]. Ethanol reversible transport via diffusion (periplasm), spontaneous (no gene).
- ATP [cytosol] + CoA [cytosol] + H+ [periplasm] + Isobutyrate [periplasm] => AMP [cytosol] + H+ [cytosol] + Diphosphate [cytosol] + Isobutyryl-CoA [cytosol]. Fatty-acid--CoA ligase (isobutanoate transport via vectoral Co-A coupling), no gene assigned.
- Formaldehyde [periplasm] <=> Formaldehyde [cytosol]. Formaldehyde transport via diffusion (periplasm), spontaneous (no gene).
- GTP [cytosol] + H2O [cytosol] + Fe2+ [periplasm] => Fe2+ [cytosol] + GDP [cytosol] + H+ [cytosol] + Phosphate [cytosol]. Iron (II) transport via ABC system (GTP) (periplasm), encoded by WP_025821527.1.
- GTP [cytosol] + H2O [cytosol] + Fe3+ [periplasm] => Fe3+ [cytosol] + GDP [cytosol] + H+ [cytosol] + Phosphate [cytosol]. Iron (III) transport via ABC system (GTP) (periplasm), encoded by WP_025821527.1.
- ATP [cytosol] + Enterochelin [cytosol] + H2O [cytosol] => ADP [cytosol] + H+ [cytosol] + Phosphate [cytosol] + Enterochelin [periplasm]. Enterochelin transport2 via ABC system periplasm, encoded by WP_025821448.1.
- Formamide [cytosol] <=> Formamide [periplasm]. Formamide transport, no gene assigned.
- L-Fucose [periplasm] + H+ [periplasm] <=> L-Fucose [cytosol] + H+ [cytosol]. L-fucose transport via proton symport (periplasm), encoded by WP_025823147.1.
- Fumarate [periplasm] + 2 H+ [periplasm] => Fumarate [cytosol] + 2 H+ [cytosol]. Fumarate transport via proton symport (2 H) (periplasm), encoded by WP_025820504.1 or WP_025823195.1.
- ATP [cytosol] + H2O [cytosol] + Sn-Glycero-3-phosphocholine [periplasm] => ADP [cytosol] + Sn-Glycero-3-phosphocholine [cytosol] + H+ [cytosol] + Phosphate [cytosol]. Sn-glycerol-3-phosphocholine transport via ABC system (periplasm), no gene assigned.
- ATP [cytosol] + H2O [cytosol] + Sn-Glycero-3-phospho-1-inositol [periplasm] => ADP [cytosol] + Sn-Glycero-3-phospho-1-inositol [cytosol] + H+ [cytosol] + Phosphate [cytosol]. Sn-glycerol-3-phosphoethanolamine transport via ABC system (periplasm), no gene assigned.
- ATP [cytosol] + H2O [cytosol] + Glycerophosphoserine [periplasm] => ADP [cytosol] + Glycerophosphoserine [cytosol] + H+ [cytosol] + Phosphate [cytosol]. Sn-glycerol-3-phosphoserine transport via ABC system (periplasm), no gene assigned.
- D-Galacturonate [periplasm] + H+ [periplasm] <=> D-Galacturonate [cytosol] + H+ [cytosol]. D-galacturonate transport via proton symport, reversible (periplasm), encoded by WP_051536837.1.
- D-Gluconate [periplasm] + H+ [periplasm] <=> D-Gluconate [cytosol] + H+ [cytosol]. D-gluconate transport via proton symport, reversible (periplasm), encoded by WP_025820060.1.
- Phosphoenolpyruvate [cytosol] + D-Glucose [periplasm] => D-Glucose 6-phosphate [cytosol] + Pyruvate [cytosol]. D-glucose transport via PEP:Pyr PTS (periplasm), encoded by WP_025821431.1 and WP_025821432.1.
- D-Glucuronate [periplasm] + H+ [periplasm] <=> D-Glucuronate [cytosol] + H+ [cytosol]. D-glucuronate transport via proton symport, reversible (periplasm), encoded by WP_051536837.1.
- 4-Aminobutanoate [cytosol] + L-Glutamate [periplasm] <=> L-Glutamate [cytosol] + 4-Aminobutanoate [periplasm]. 4-aminobutyrate/glutamate antiport (periplasm), encoded by WP_025820057.1.
- L-Glutamate [periplasm] + H+ [periplasm] <=> L-Glutamate [cytosol] + H+ [cytosol]. L-glutamate transport via proton symport, reversible (periplasm), encoded by WP_025819268.1.
- D-Glyceraldehyde [periplasm] <=> D-Glyceraldehyde [cytosol]. Glyceraldehyde facilitated diffusion (periplasm), no gene assigned.
- Glycine betaine [periplasm] + H+ [periplasm] => Glycine betaine [cytosol] + H+ [cytosol]. Glycine betaine transport via proton symport (periplasm), encoded by WP_025821213.1.
- ATP [cytosol] + H2O [cytosol] + Glycerol 2-phosphate [periplasm] => ADP [cytosol] + Glycerol 2-phosphate [cytosol] + H+ [cytosol] + Phosphate [cytosol]. Sn-Glycerol 2-phosphate transport via ABC system (periplasm), no gene assigned.
- Glycolate [periplasm] + H+ [periplasm] <=> Glycolate [cytosol] + H+ [cytosol]. Glycolate transport via proton symport, reversible (periplasm), no gene assigned.
- Glycerol [cytosol] <=> Glycerol [periplasm]. Glycerol transport via channel (periplasm), spontaneous (no gene).
- Glycine [periplasm] + Sodium [periplasm] => Glycine [cytosol] + Sodium [cytosol]. Glycine transport in via sodium symport (periplasm), encoded by WP_025819622.1.
- ATP [cytosol] + Reduced glutathione [cytosol] + H2O [cytosol] => ADP [cytosol] + H+ [cytosol] + Phosphate [cytosol] + Reduced glutathione [periplasm]. Glutathione export via ABC system (cytoplasm to periplasm), encoded by WP_025821448.1 or (WP_025820845.1 and WP_025821448.1).
- Guanine [periplasm] + H+ [periplasm] => Guanine [cytosol] + H+ [cytosol]. Guanine transport in via proton symport (periplasm), encoded by WP_025820036.1.
- H2O [periplasm] <=> H2O [cytosol]. H2O transport via diffusion (periplasm), encoded by WP_025819548.1 (can also be spontaneous).
- Hydrogen sulfide [cytosol] => Hydrogen sulfide [periplasm]. H2s transport (periplasm), spontaneous (no gene).
- H+ [periplasm] + Hexanoate (n-C6:0) [periplasm] <=> H+ [cytosol] + Hexanoate (n-C6:0) [cytosol]. Hexanoate transport via proton symport, reversible (periplasm), encoded by WP_025820397.1.
- H+ [periplasm] + L-Histidine [periplasm] <=> H+ [cytosol] + L-Histidine [cytosol]. L-histidine reversible transport via proton symport (periplasm), no gene assigned.
- L-Homoserine [cytosol] + H+ [periplasm] => H+ [cytosol] + L-Homoserine [periplasm]. L-homoserineserine efflux via proton symport, encoded by WP_025822055.1.
- H+ [periplasm] + Isocitrate [periplasm] <=> H+ [cytosol] + Isocitrate [cytosol]. ICITt kt, no gene assigned.
- H+ [periplasm] + L-Isoleucine [periplasm] <=> H+ [cytosol] + L-Isoleucine [cytosol]. L-isoleucine reversible transport via proton symport (periplasm), encoded by WP_037468832.1.
- H+ [cytosol] + Indole [cytosol] => H+ [periplasm] + Indole [periplasm]. Indole transport via proton symport, irreversible (periplasm), encoded by WP_025821416.1 or WP_025821464.1 or (WP_025821464.1 and WP_025821465.1) or (WP_025821450.1 and WP_025821464.1 and WP_025821465.1).
- ATP [cytosol] + H2O [cytosol] + KDO(2)-lipid IV(A) [cytosol] => ADP [cytosol] + H+ [cytosol] + Phosphate [cytosol] + KDO(2)-lipid IV(A) [periplasm]. KDO(2)-lipid IV A transport via ABC system (periplasm), encoded by WP_025821049.1 or WP_084266989.1.
- L-alanine-D-glutamate [periplasm] + H+ [periplasm] => L-alanine-D-glutamate [cytosol] + H+ [cytosol]. L-alanyl-D-glutamate transport in via proton symport (periplasm), encoded by WP_025821624.1 or WP_084267060.1.
- L-alanine-L-glutamate [periplasm] + H+ [periplasm] => L-alanine-L-glutamate [cytosol] + H+ [cytosol]. L-alanyl-L-glutamate transport in via proton symport (periplasm), encoded by WP_025821624.1 or WP_084267060.1.
- H+ [periplasm] + L-Leucine [periplasm] <=> H+ [cytosol] + L-Leucine [cytosol]. L-leucine reversible transport via proton symport (periplasm), encoded by WP_037468832.1.
- H+ [periplasm] + Lipoate [periplasm] => H+ [cytosol] + Lipoate [cytosol]. Lipoate transport via proton symport (periplasm), no gene assigned.
- H+ [periplasm] + L-Lactate [periplasm] <=> H+ [cytosol] + L-Lactate [cytosol]. L-lactate reversible transport via proton symport (periplasm), no gene assigned.
- 2 H+ [periplasm] + L-Malate [periplasm] => 2 H+ [cytosol] + L-Malate [cytosol]. Malate transport via proton symport (2 H) (periplasm), encoded by WP_025820504.1 or WP_025823195.1.
- Methanol [periplasm] <=> Methanol [cytosol]. Methanol reversible transport via diffusion (periplasm), spontaneous (no gene).
- H+ [periplasm] + Mn2+ [periplasm] => H+ [cytosol] + Mn2+ [cytosol]. Manganese (Mn+2) transport in via proton symport (periplasm), no gene assigned.
- ATP [cytosol] + H2O [cytosol] + Methanesulfonate [periplasm] => ADP [cytosol] + H+ [cytosol] + Methanesulfonate [cytosol] + Phosphate [cytosol]. Methanesulfonate transport via ABC system (periplasm), no gene assigned.
- Nitrogen [periplasm] <=> Nitrogen [cytosol]. Nitrogen exchange, diffusion (periplasm), no gene assigned.
- Nicotinate [periplasm] => Nicotinate [cytosol]. Nicotinic acid uptake (periplasm), no gene assigned.
- NMN [periplasm] => NMN [cytosol]. NMN permease (periplasm), encoded by WP_025822383.1.
- H+ [periplasm] + Nitrate [periplasm] => H+ [cytosol] + Nitrate [cytosol]. Nitrate transport in via proton symport (periplasm), encoded by WP_025819738.1.
- 2 H+ [periplasm] + Oxaloacetate [periplasm] => 2 H+ [cytosol] + Oxaloacetate [cytosol]. Oxaloacetate transport via proton symport 2 H  periplasm, encoded by WP_025820504.1.
- 2 H+ [periplasm] + Orotate [periplasm] => 2 H+ [cytosol] + Orotate [cytosol]. Orotate transport via proton symport (2 H) (periplasm), encoded by WP_025820504.1.
- ATP [cytosol] + H2O [cytosol] + 1,2-didodecanoyl-sn-glycerol 3-phosphate [cytosol] => ADP [cytosol] + H+ [cytosol] + Phosphate [cytosol] + 1,2-didodecanoyl-sn-glycerol 3-phosphate [periplasm]. Phosphatidate transport via ABC system (n-C12:0, periplasm), encoded by WP_025821049.1 or WP_084266989.1.
- ATP [cytosol] + H2O [cytosol] + 1,2-ditetradecanoyl-sn-glycerol 3-phosphate [cytosol] => ADP [cytosol] + H+ [cytosol] + Phosphate [cytosol] + 1,2-ditetradecanoyl-sn-glycerol 3-phosphate [periplasm]. Phosphatidate transport via ABC system (n-C14:0, periplasm), encoded by WP_025821049.1 or WP_084266989.1.
- ATP [cytosol] + H2O [cytosol] + 1,2-ditetradec-7-enoyl-sn-glycerol 3-phosphate [cytosol] => ADP [cytosol] + H+ [cytosol] + Phosphate [cytosol] + 1,2-ditetradec-7-enoyl-sn-glycerol 3-phosphate [periplasm]. Phosphatidate transport via ABC system (n-C14:1, periplasm), encoded by WP_025821049.1 or WP_084266989.1.
- ATP [cytosol] + H2O [cytosol] + 1,2-dihexadecanoyl-sn-glycerol 3-phosphate [cytosol] => ADP [cytosol] + H+ [cytosol] + Phosphate [cytosol] + 1,2-dihexadecanoyl-sn-glycerol 3-phosphate [periplasm]. Phosphatidate transport via ABC system (n-C16:0, periplasm), encoded by WP_025821049.1 or WP_084266989.1.
- ATP [cytosol] + H2O [cytosol] + 1,2-dihexadec-9-enoyl-sn-glycerol 3-phosphate [cytosol] => ADP [cytosol] + H+ [cytosol] + Phosphate [cytosol] + 1,2-dihexadec-9-enoyl-sn-glycerol 3-phosphate [periplasm]. Phosphatidate transport via ABC system (n-C16:1, periplasm), encoded by WP_025821049.1 or WP_084266989.1.
- ATP [cytosol] + H2O [cytosol] + 1,2-dioctadecanoyl-sn-glycerol 3-phosphate [cytosol] => ADP [cytosol] + H+ [cytosol] + Phosphate [cytosol] + 1,2-dioctadecanoyl-sn-glycerol 3-phosphate [periplasm]. Phosphatidate transport via ABC system (n-C18:0, periplasm), encoded by WP_025821049.1 or WP_084266989.1.
- ATP [cytosol] + H2O [cytosol] + 1,2-dioctadec-11-enoyl-sn-glycerol 3-phosphate [cytosol] => ADP [cytosol] + H+ [cytosol] + Phosphate [cytosol] + 1,2-dioctadec-11-enoyl-sn-glycerol 3-phosphate [periplasm]. Phosphatidate transport via ABC system (n-C18:1, periplasm), encoded by WP_025821049.1 or WP_084266989.1.
- Sodium [periplasm] + Phenylacetic acid [periplasm] <=> Sodium [cytosol] + Phenylacetic acid [cytosol]. Phenylacetic acid transport via sodium symport MSF, no gene assigned.
- ATP [cytosol] + H2O [cytosol] + Phosphatidylethanolamine (didodecanoyl, n-C12:0) [cytosol] => ADP [cytosol] + H+ [cytosol] + Phosphate [cytosol] + Phosphatidylethanolamine (didodecanoyl, n-C12:0) [periplasm]. Phosphatidylethanolamine transport via ABC system (n-C12:0, periplasm), encoded by WP_025821049.1 or WP_025821448.1 or WP_084266989.1.
- ATP [cytosol] + H2O [cytosol] + Phosphatidylethanolamine (ditetradecanoyl, n-C14:0) [cytosol] => ADP [cytosol] + H+ [cytosol] + Phosphate [cytosol] + Phosphatidylethanolamine (ditetradecanoyl, n-C14:0) [periplasm]. Phosphatidylethanolamine transport via ABC system (n-C14:0, periplasm), encoded by WP_025821049.1 or WP_084266989.1.
- ATP [cytosol] + H2O [cytosol] + Phosphatidylethanolamine (ditetradec-7-enoyl, n-C14:1) [cytosol] => ADP [cytosol] + H+ [cytosol] + Phosphate [cytosol] + Phosphatidylethanolamine (ditetradec-7-enoyl, n-C14:1) [periplasm]. Phosphatidylethanolamine transport via ABC system (n-C14:1, periplasm), encoded by WP_025821049.1 or WP_084266989.1.
- ATP [cytosol] + H2O [cytosol] + Phosphatidylethanolamine (dihexadecanoyl, n-C16:0) [cytosol] => ADP [cytosol] + H+ [cytosol] + Phosphate [cytosol] + Phosphatidylethanolamine (dihexadecanoyl, n-C16:0) [periplasm]. Phosphatidylethanolamine transport via ABC system (n-C16:0, periplasm), encoded by WP_025821049.1 or WP_025821448.1 or WP_084266989.1.
- ATP [cytosol] + H2O [cytosol] + Phosphatidylethanolamine (dihexadec-9enoyl, n-C16:1) [cytosol] => ADP [cytosol] + H+ [cytosol] + Phosphate [cytosol] + Phosphatidylethanolamine (dihexadec-9enoyl, n-C16:1) [periplasm]. Phosphatidylethanolamine transport via ABC system (n-C16:1, periplasm), encoded by WP_025821049.1 or WP_025821448.1 or WP_084266989.1.
- ATP [cytosol] + H2O [cytosol] + Phosphatidylethanolamine (dioctadecanoyl, n-C18:0) [cytosol] => ADP [cytosol] + H+ [cytosol] + Phosphate [cytosol] + Phosphatidylethanolamine (dioctadecanoyl, n-C18:0) [periplasm]. Phosphatidylethanolamine transport via ABC system (n-C18:0, periplasm), encoded by WP_025821049.1 or WP_025821448.1 or WP_084266989.1.
- ATP [cytosol] + H2O [cytosol] + Phosphatidylethanolamine (dioctadec-11-enoyl, n-C18:1) [cytosol] => ADP [cytosol] + H+ [cytosol] + Phosphate [cytosol] + Phosphatidylethanolamine (dioctadec-11-enoyl, n-C18:1) [periplasm]. Phosphatidylethanolamine transport via ABC system (n-C18:1, periplasm), encoded by WP_025821049.1 or WP_025821448.1 or WP_084266989.1.
- ATP [cytosol] + H2O [cytosol] + Phosphatidylglycerol (didodecanoyl, n-C12:0) [cytosol] => ADP [cytosol] + H+ [cytosol] + Phosphate [cytosol] + Phosphatidylglycerol (didodecanoyl, n-C12:0) [periplasm]. Phosphatidylglycerol transport via ABC system (n-C12:0, periplasm), encoded by WP_025821049.1 or WP_084266989.1.
- ATP [cytosol] + H2O [cytosol] + Phosphatidylglycerol (ditetradecanoyl, n-C14:0) [cytosol] => ADP [cytosol] + H+ [cytosol] + Phosphate [cytosol] + Phosphatidylglycerol (ditetradecanoyl, n-C14:0) [periplasm]. Phosphatidylglycerol transport via ABC system (n-C14:0, periplasm), encoded by WP_025821049.1 or WP_084266989.1.
- ATP [cytosol] + H2O [cytosol] + Phosphatidylglycerol (ditetradec-7-enoyl, n-C14:1) [cytosol] => ADP [cytosol] + H+ [cytosol] + Phosphate [cytosol] + Phosphatidylglycerol (ditetradec-7-enoyl, n-C14:1) [periplasm]. Phosphatidylglycerol transport via ABC system (n-C14:1, periplasm), encoded by WP_025821049.1 or WP_084266989.1.
- ATP [cytosol] + H2O [cytosol] + Phosphatidylglycerol (dihexadecanoyl, n-C16:0) [cytosol] => ADP [cytosol] + H+ [cytosol] + Phosphate [cytosol] + Phosphatidylglycerol (dihexadecanoyl, n-C16:0) [periplasm]. Phosphatidylglycerol transport via ABC system (n-C16:0, periplasm), encoded by WP_025821049.1 or WP_084266989.1.
- ATP [cytosol] + H2O [cytosol] + Phosphatidylglycerol (dihexadec-9-enoyl, n-C16:1) [cytosol] => ADP [cytosol] + H+ [cytosol] + Phosphate [cytosol] + Phosphatidylglycerol (dihexadec-9-enoyl, n-C16:1) [periplasm]. Phosphatidylglycerol transport via ABC system (n-C16:1, periplasm), encoded by WP_025821049.1 or WP_084266989.1.
- ATP [cytosol] + H2O [cytosol] + Phosphatidylglycerol (dioctadecanoyl, n-C18:0) [cytosol] => ADP [cytosol] + H+ [cytosol] + Phosphate [cytosol] + Phosphatidylglycerol (dioctadecanoyl, n-C18:0) [periplasm]. Phosphatidylglycerol transport via ABC system (n-C18:0, periplasm), encoded by WP_025821049.1 or WP_084266989.1.
- ATP [cytosol] + H2O [cytosol] + Phosphatidylglycerol (dioctadec-11-enoyl, n-C18:1) [cytosol] => ADP [cytosol] + H+ [cytosol] + Phosphate [cytosol] + Phosphatidylglycerol (dioctadec-11-enoyl, n-C18:1) [periplasm]. Phosphatidylglycerol transport via ABC system (n-C18:1, periplasm), encoded by WP_025821049.1 or WP_084266989.1.
- ATP [cytosol] + H2O [cytosol] + Phosphatidylglycerophosphate (didodecanoyl, n-C12:0) [cytosol] => ADP [cytosol] + H+ [cytosol] + Phosphate [cytosol] + Phosphatidylglycerophosphate (didodecanoyl, n-C12:0) [periplasm]. Phosphatidylglycerophosphate transport via ABC system (n-C12:0, periplasm), encoded by WP_025821049.1 or WP_025821448.1 or WP_084266989.1.
- ATP [cytosol] + H2O [cytosol] + Phosphatidylglycerophosphate (ditetradecanoyl, n-C14:0) [cytosol] => ADP [cytosol] + H+ [cytosol] + Phosphate [cytosol] + Phosphatidylglycerophosphate (ditetradecanoyl, n-C14:0) [periplasm]. Phosphatidylglycerophosphate transport via ABC system (n-C14:0, periplasm), encoded by WP_025821049.1 or WP_084266989.1.
- ATP [cytosol] + H2O [cytosol] + Phosphatidylglycerophosphate (ditetradec-7-enoyl, n-C14:1) [cytosol] => ADP [cytosol] + H+ [cytosol] + Phosphate [cytosol] + Phosphatidylglycerophosphate (ditetradec-7-enoyl, n-C14:1) [periplasm]. Phosphatidylglycerophosphate transport via ABC system (n-C14:1, periplasm), encoded by WP_025821049.1 or WP_084266989.1.
- ATP [cytosol] + H2O [cytosol] + Phosphatidylglycerophosphate (dihexadecanoyl, n-C16:0) [cytosol] => ADP [cytosol] + H+ [cytosol] + Phosphate [cytosol] + Phosphatidylglycerophosphate (dihexadecanoyl, n-C16:0) [periplasm]. Phosphatidylglycerophosphate transport via ABC system (n-C16:0, periplasm), encoded by WP_025821049.1 or WP_025821448.1 or WP_084266989.1.
- ATP [cytosol] + H2O [cytosol] + Phosphatidylglycerophosphate (dihexadec-9-enoyl, n-C16:1) [cytosol] => ADP [cytosol] + H+ [cytosol] + Phosphate [cytosol] + Phosphatidylglycerophosphate (dihexadec-9-enoyl, n-C16:1) [periplasm]. Phosphatidylglycerophosphate transport via ABC system (n-C16:1, periplasm), encoded by WP_025821049.1 or WP_025821448.1 or WP_084266989.1.
- ATP [cytosol] + H2O [cytosol] + Phosphatidylglycerophosphate (dioctadecanoyl, n-C18:0) [cytosol] => ADP [cytosol] + H+ [cytosol] + Phosphate [cytosol] + Phosphatidylglycerophosphate (dioctadecanoyl, n-C18:0) [periplasm]. Phosphatidylglycerophosphate transport via ABC system (n-C18:0, periplasm), encoded by WP_025821049.1 or WP_025821448.1 or WP_084266989.1.
- ATP [cytosol] + H2O [cytosol] + Phosphatidylglycerophosphate (dioctadec-11-enoyl, n-C18:1) [cytosol] => ADP [cytosol] + H+ [cytosol] + Phosphate [cytosol] + Phosphatidylglycerophosphate (dioctadec-11-enoyl, n-C18:1) [periplasm]. Phosphatidylglycerophosphate transport via ABC system (n-C18:1, periplasm), encoded by WP_025821049.1 or WP_025821448.1 or WP_084266989.1.
- Propanal [cytosol] <=> Propanal [periplasm]. Propanal transport via channel (periplasm), no gene assigned.
- H+ [periplasm] + Propionate (n-C3:0) [periplasm] => H+ [cytosol] + Propionate (n-C3:0) [cytosol]. H+/Propionate symporter (periplasm), encoded by WP_025819856.1.
- Sodium [periplasm] + Propionate (n-C3:0) [periplasm] => Sodium [cytosol] + Propionate (n-C3:0) [cytosol]. Na+/Propionate symporter (periplasm), encoded by WP_025819856.1 or WP_025821737.1.
- H+ [periplasm] + Phenylpropanoate [periplasm] <=> H+ [cytosol] + Phenylpropanoate [cytosol]. 3-phenylpropionate transport via proton symport, reversible (periplasm), encoded by WP_025822136.1.
- ATP [cytosol] + H2O [cytosol] + L-Prolinylglycine [periplasm] => ADP [cytosol] + H+ [cytosol] + Phosphate [cytosol] + L-Prolinylglycine [cytosol]. L-Prolinylglycine (Pro-Gly) transport via ABC system (periplasm), no gene assigned.
- H+ [periplasm] + L-Proline [periplasm] <=> H+ [cytosol] + L-Proline [cytosol]. L-proline reversible transport via proton symport (periplasm), encoded by WP_025821213.1.
- Sodium [periplasm] + L-Proline [periplasm] => Sodium [cytosol] + L-Proline [cytosol]. Na+/Proline-L symporter (periplasm), encoded by WP_025821737.1.
- ATP [cytosol] + H2O [cytosol] + Putrescine [periplasm] => ADP [cytosol] + H+ [cytosol] + Phosphate [cytosol] + Putrescine [cytosol]. Putrescine transport via ABC system (periplasm) (EC 3.6.3.31), encoded by WP_025820604.1.
- H+ [periplasm] + Putrescine [periplasm] => H+ [cytosol] + Putrescine [cytosol]. Putrescine transport in via proton symport, encoded by WP_025821517.1.
- Sodium [periplasm] + Pyruvate [periplasm] => Sodium [cytosol] + Pyruvate [cytosol]. Pyruvate transport via sodium symport, encoded by WP_025819856.1.
- ATP [cytosol] + H2O [cytosol] + D-Ribose [periplasm] => ADP [cytosol] + H+ [cytosol] + Phosphate [cytosol] + D-Ribose [cytosol]. D-ribose transport via ABC system (periplasm) (EC 3.6.3.17), encoded by WP_025820188.1 and WP_025820189.1 and WP_025820190.1 and WP_025820191.1.
- ATP [cytosol] + H2O [cytosol] + Salmochelin-S4 [cytosol] => ADP [cytosol] + H+ [cytosol] + Phosphate [cytosol] + Salmochelin-S4 [periplasm]. Salmochelin S4 transport via ABC system periplasm, encoded by WP_025821448.1.
- H+ [periplasm] + L-Serine [periplasm] <=> H+ [cytosol] + L-Serine [cytosol]. L-serine reversible transport via proton symport (periplasm), encoded by WP_025819266.1.
- Sodium [periplasm] + L-Serine [periplasm] => Sodium [cytosol] + L-Serine [cytosol]. L-serine via sodium symport (periplasm), encoded by WP_025822575.1.
- 2 H+ [periplasm] + Succinate [periplasm] => 2 H+ [cytosol] + Succinate [cytosol]. Succinate transport via proton symport (2 H) (periplasm), encoded by WP_025820504.1 or WP_025823195.1.
- ATP [cytosol] + H2O [cytosol] + Taurine [periplasm] => ADP [cytosol] + H+ [cytosol] + Phosphate [cytosol] + Taurine [cytosol]. Taurine transport via ABC system (periplasm) (EC 3.6.3.36), no gene assigned.
- ATP [cytosol] + H2O [cytosol] + Thiamin [periplasm] => ADP [cytosol] + H+ [cytosol] + Phosphate [cytosol] + Thiamin [cytosol]. Thiamine transport via ABC system (periplasm), no gene assigned.
- H+ [periplasm] + L-Tyrosine [periplasm] <=> H+ [cytosol] + L-Tyrosine [cytosol]. L-tyrosine reversible transport via proton symport (periplasm), encoded by WP_025820461.1.
- H+ [periplasm] + 4-Hydroxybenzoate [periplasm] <=> 4-Hydroxybenzoate [cytosol] + H+ [cytosol]. UHBZ1t LPAREN pp RPAREN, no gene assigned.
- H+ [periplasm] + L-Valine [periplasm] <=> H+ [cytosol] + L-Valine [cytosol]. L-valine reversible transport via proton symport (periplasm), encoded by WP_037468832.1.
- H+ [periplasm] + Xanthine [periplasm] => H+ [cytosol] + Xanthine [cytosol]. Xanthine transport in via proton symport (periplasm), encoded by WP_025820036.1.
- 1,5-Diaminopentane [cytosol] + H+ [periplasm] + L-Lysine [periplasm] => H+ [cytosol] + L-Lysine [cytosol] + 1,5-Diaminopentane [periplasm]. Lysine/Cadaverine antiporter (periplasm), encoded by WP_025821824.1 or WP_025822421.1.
- L-Lysine [cytosol] + H+ [periplasm] => H+ [cytosol] + L-Lysine [periplasm]. L-lysine transport out via proton antiport (cytoplasm to periplasm), encoded by WP_025819768.1.
- D-Carnitine [periplasm] + H+ [periplasm] <=> D-Carnitine [cytosol] + H+ [cytosol]. D-carnitine outward transport (H+ antiport), encoded by WP_025821213.1.
- D-Carnitine [cytosol] + L-Carnitine [periplasm] => L-Carnitine [cytosol] + D-Carnitine [periplasm]. L-carnitine/D-carnitine antiporter (periplasm), encoded by WP_025821197.1.
- H+ [periplasm] + D Arabinose [periplasm] => H+ [cytosol] + D Arabinose [cytosol]. D-arabinose transport via proton symport (periplasm), encoded by WP_025819448.1.
- H+ [periplasm] + D Arabinose [cytosol] => H+ [cytosol] + D Arabinose [periplasm]. D-arabinose transport via proton antiport (periplasm), encoded by WP_025820185.1.
- Formate [periplasm] + H+ [periplasm] => Formate [cytosol] + H+ [cytosol]. Formate transport via proton symport (uptake only, periplasm), encoded by WP_025819690.1.
- Formate [cytosol] => Formate [periplasm]. Formate transport via diffusion (cytoplasm to periplasm), encoded by WP_025819690.1.
- Formate [cytosol] + Oxalate [periplasm] <=> Oxalate [cytosol] + Formate [periplasm]. Oxalate:Formate antiporter (periplasm), encoded by WP_025819325.1.
- L-Threonine [cytosol] + H+ [periplasm] => H+ [cytosol] + L-Threonine [periplasm]. L-threonine efflux transport via proton antiport (periplasm), encoded by WP_025821084.1.
- Sodium [periplasm] + L-Threonine [periplasm] => Sodium [cytosol] + L-Threonine [cytosol]. L-threonine  via sodium symport (periplasm), encoded by WP_025822575.1.

Genes: WP_025820260.1, WP_025820397.1, WP_025820084.1, WP_025819856.1, WP_025823195.1, WP_025820036.1, WP_025820348.1, WP_025819622.1, WP_025819633.1, WP_025819634.1, WP_025819636.1, WP_037468929.1, WP_025821123.1, WP_025821205.1, WP_025820194.1, WP_025820504.1, WP_025819268.1, WP_025821824.1, WP_025822421.1, WP_025821699.1, WP_025819566.1, WP_025821213.1, WP_025821197.1, WP_025820982.1, WP_025822907.1, WP_025820845.1, WP_025821448.1, WP_025819448.1, WP_025820185.1, WP_025821527.1, WP_025819690.1, WP_025823147.1, WP_051536837.1, WP_025820060.1, WP_025821431.1, WP_025821432.1, WP_025820057.1, WP_025819548.1, WP_025822055.1, WP_037468832.1, WP_025821416.1, WP_025821464.1, WP_025821465.1, WP_025821450.1, WP_025821049.1, WP_084266989.1, WP_025821624.1, WP_084267060.1, WP_025819768.1, WP_025822383.1, WP_025819738.1, WP_025819325.1, WP_025821737.1, WP_025822136.1, WP_025820604.1, WP_025821517.1, WP_025820188.1, WP_025820189.1, WP_025820190.1, WP_025820191.1, WP_025819266.1, WP_025822575.1, WP_025821084.1, WP_025820461.1